Organism: Lotus japonicus
Source: MapMan bin assignment (MapMan store resource 543)

Genes assigned to this bin (1):
- lotjagi1g1v0667900

MapMan bin: Lipid metabolism > galactolipid and sulfolipid biosynthesis > UDP-sulfoquinovose synthase (SQD1)
Identifier: 5.3.6
Parent bin: Lipid metabolism > galactolipid and sulfolipid biosynthesis
